Organism: Bryobacterales bacterium F-183, genome GCA_016865505.2 (Acidobacteriota); 2 of 4 orthologous groups of one pathway present.

- ProC, Pyrroline-5-carboxylate reductase (COG0345; EC 1.5.1.2): F183_A45770 (BDC52262.1, 276 aa)
  (1) L-proline + NAD(+) = (S)-1-pyrroline-5-carboxylate + NADH + 2 H(+). (2) L-proline + NADP(+) = (S)-1-pyrroline-5-carboxylate + NADPH + 2 H(+)
- OCDMu, Ornithine cyclodeaminase (COG2423; EC 4.3.1.12): F183_A23510 (BDC50035.1, 314 aa), F183_A37540 (BDC51438.1, 298 aa)
  L-ornithine = L-proline + NH4(+)
Not found in this genome: ProB (COG0263), ProA (COG0014)

Pathway or system: Proline biosynthesis.
